Organism: Zea mays Ki3
Source: MaizeGDB_E2P2_Ki3 E2P2 pathway table (computationally predicted pathway/genome database)

Reaction steps:
1. 2'-deoxymugineate + 2-oxoglutarate + dioxygen => H+ + mugineate + succinate + CO2 (EC 1.14.11.24)
   enzyme: 2'-deoxymugineic-acid 2'-dioxygenase, encoded by Zm00029ab142880, Zm00029ab197700, Zm00029ab277830, Zm00029ab325280, Zm00029ab372360
2. mugineate + 2-oxoglutarate + dioxygen => 3-epihydroxymugineate + succinate + CO2 (EC 1.14.11.25)
   no enzyme is linked to this step in the database
3. 2'-deoxymugineate + 2-oxoglutarate + dioxygen => 3-epihydroxy-2'-deoxymugineate + succinate + CO2 + H+ (EC 1.14.11.25)
   no enzyme is linked to this step in the database

Genes (5): Zm00029ab142880, Zm00029ab197700, Zm00029ab277830, Zm00029ab325280, Zm00029ab372360

Pathway name: hydroxylated mugineic acid phytosiderophore biosynthesis

Identifier: PWY-5925
Synonyms: MA biosynthesis
Pathway class: Siderophore and Metallophore Biosynthesis
Linked pathways: 2'-deoxymugineate -> 2'-deoxymugineic acid phytosiderophore biosynthesis
Expected taxonomic range: Poales
Expected taxonomic range: Poales
References: PMID 11117263, 8061321, 11346963, 9952442

Summary (from the reference record of this pathway):
Graminaceous plants use the chelating method for iron absorption also referred to as Fe(III)-phytosiderophore transport or strategy II Fe-uptake. Fe-chelating compounds are secreted into the rhizopshere, these compounds have six coordination sites (3 -COOH, 2 -NH and 1 -OH) that bind to Fe. These compounds are called mugineate family siderophores and seven compounds have been identified. Extensive biochemical and physiological studies have resulted in the entire pathway being worked out along with the corresponding genes being cloned [PMID 8061321]. Variations in the amounts of phytosiderophore secreted leading to increased tolerance in some species allows the possibility of engineering the critical enzymes into non-resistant species[PMID 11346963]. Hordeum vulgare secretes very high amounts of mugineate's including the hydroxylated ones 3-epihydroxy-2'-deoxymugineate and 3-epihydroxymugineate and is also the most resistant to Fe-deficieny [PMID 9952442].
